Urate degradation in Mesobaculum littorinae

Class: Purine metabolism. Proteins placed by automatic annotation (unreviewed entries).

Other members. Genes: puuE (EKE94_06635, A0A438AIT0)
